Nitrogen metabolism in Chryseobacterium formosense LMG 24722
Subsystem of EMBL GEMs Chryseobacterium formosense LMG 24722, a genome-scale metabolic model of Chryseobacterium formosense LMG 24722. It holds 6 reactions and 3 genes.
The model file names no subsystems; reactions are grouped by the subsystem or pathway that their identifiers have in BiGG, VMH, KEGG or MetaCyc, so a group may be only a fragment of its pathway.

1. Allantoinase, EC 3.5.2.5
   Allantoin + H2O → Allantoate + H+  (cytosol)
   Genes: WP_034678133.1

2. GLYCL 2, EC 2.1.2.10
   CO2 + 5,10-Methylenetetrahydrofolate + Nicotinamide adenine dinucleotide - reduced + Ammonium → Glycine + Nicotinamide adenine dinucleotide + 5,6,7,8-Tetrahydrofolate  (cytosol)
   Genes: WP_034675546.1

3. Carboxylic acid dissociation
   CO2 + H2O ⇌ Carbonic acid  (cytosol)
   Genes: WP_034677914.1

4. Nitrite Reductase (Ubiquinole-8, periplasm)
   3 Ubiquinol-8 [cytosol] + 2 H+ [periplasm] + Nitrite [periplasm] → 3 Ubiquinone-8 [cytosol] + 2 H2O [periplasm] + Ammonium [periplasm]

5. Nitrite Reductase (Menaquinole-8, periplasm)
   3 Menaquinol 8 [cytosol] + 2 H+ [periplasm] + Nitrite [periplasm] → 3 Menaquinone 8 [cytosol] + 2 H2O [periplasm] + Ammonium [periplasm]

6. Ureidoglycolate hydrolase, EC 3.5.3.19
   2 H+ + H2O + (-)-Ureidoglycolate → CO2 + Glyoxylate + 2 Ammonium  (cytosol)